Pathway: beta-Lactam resistance - Roseibium aggregatum
KEGG pathway ragg01501
Organism: Roseibium aggregatum (Prokaryotes > Bacteria > Alphaproteobacteria > Roseibium)
Genes are placed on KEGG's reference pathway by orthology. The organism may not use every step.
Class: Human Diseases > Drug resistance: antimicrobial

## Interactions and regulation (reference wiring, genes placed by orthology)
Key: -> activation, -| inhibition, => induced expression, =| repressed expression, --- binding, -+- dissociation, ..> indirect effect, -/- lost interaction, ... state change.
UDPMurNAc(oyl-L-Ala-D-gamma-Glu-L-Lys-D-Ala-D-Ala) -| QUB73_20280 [ampR]
nagZ -| QUB73_20280 [ampR] (indirect effect)
bla -| beta-Lactam antibiotics
beta-Lactam antibiotics -| QUB73_01445 [mrcA]/QUB73_12425 [mrcA]/QUB73_14270 [mrcA]; QUB73_09750 [ftsI]; the complex of QUB73_04750 [acrB] group (QUB73_04750 [acrB], QUB73_15030 [acrB], QUB73_20430 [acrB], QUB73_26275 [acrB]) + QUB73_04490 [acrA] group (QUB73_04490 [acrA], QUB73_04755 [acrA], QUB73_15025 [acrA], QUB73_20435 [acrA], QUB73_26280 [acrA]) + QUB73_06270 [tolC]/QUB73_16085 [tolC]/QUB73_27525 [tolC]
beta-Lactam antibiotics -> oppB group (oppB, QUB73_20615 [oppA], QUB73_20605 [oppC], QUB73_20600 [oppF]) (indirect effect)
oppB group -> nagZ (indirect effect)
nagZ -| QUB73_06720 [blaI] (indirect effect)
QUB73_06720 [blaI] =| bla

## Genes
nagZ (QUB73_15940): (GenBank) beta-N-acetylhexosaminidase [K01207; EC 3.2.1.52]
QUB73_20280: LysR family transcriptional regulator [K17850]
QUB73_20615: peptide ABC transporter substrate-binding protein [K15580]
oppB (QUB73_20610): (GenBank) oligopeptide ABC transporter permease OppB [K15581]
QUB73_20605: ABC transporter permease subunit [K15582]
QUB73_20600: ABC transporter ATP-binding protein [K10823]
QUB73_06720: BlaI/MecI/CopY family transcriptional regulator [K02171]
bla (QUB73_20275): (GenBank) class [K17836; EC 3.5.2.6]
QUB73_04490: efflux RND transporter periplasmic adaptor subunit [K03585]
QUB73_04755: efflux RND transporter periplasmic adaptor subunit [K03585]
QUB73_15025: efflux RND transporter periplasmic adaptor subunit [K03585]
QUB73_20435: efflux RND transporter periplasmic adaptor subunit [K03585]
QUB73_26280: efflux RND transporter periplasmic adaptor subunit [K03585]
QUB73_04750: efflux RND transporter permease subunit [K18138]
QUB73_15030: multidrug efflux RND transporter permease subunit [K18138]
QUB73_20430: efflux RND transporter permease subunit [K18138]
QUB73_26275: efflux RND transporter permease subunit [K18138]
QUB73_06270: TolC family outer membrane protein [K12340]
QUB73_16085: TolC family outer membrane protein [K12340]
QUB73_27525: TolC family protein [K12340]
QUB73_01445: PBP1A family penicillin-binding protein [K05366; EC 2.4.99.28, 3.4.16.4]
QUB73_12425: PBP1A family penicillin-binding protein [K05366; EC 2.4.99.28, 3.4.16.4]
QUB73_14270: penicillin-binding protein 1A [K05366; EC 2.4.99.28, 3.4.16.4]
QUB73_09750: penicillin-binding protein 2 [K03587; EC 3.4.16.4]
